Malonyl-CoA biosynthesis in Marilutibacter penaei

Class: Lipid metabolism. Proteins placed by automatic annotation (unreviewed entries).

Sub-pathway: malonyl-CoA from acetyl-CoA
Step 1 of 1: biotin carboxylase (EC 6.3.4.14). Genes: accC (H4F99_00355, A0A7W3U105)
  N(6)-biotinyl-L-lysyl-[protein] + hydrogencarbonate + ATP = N(6)-carboxybiotinyl-L-lysyl-[protein] + ADP + phosphate + H(+) [RHEA:13501]
Step 1 of 1: acetyl-CoA carboxytransferase (EC 2.1.3.15). Genes: accD (H4F99_03105, A0A7W3U234), accA (H4F99_12995, A0A7W3U691)
  N(6)-carboxybiotinyl-L-lysyl-[protein] + acetyl-CoA = N(6)-biotinyl-L-lysyl-[protein] + malonyl-CoA [RHEA:54728]
